Glutathione metabolism - Vibrio atlanticus
KEGG pathway vsp00480
Organism: Vibrio atlanticus (Prokaryotes > Bacteria > other Gammaproteobacteria > Vibrio)
Derived from the reference map by orthology, which does not show that the pathway is active here.
Class: Metabolism > Metabolism of other amino acids

Glutathione biosynthesis, glutamate => glutathione (module M00118, complete in this genome)
1. L-Glutamate => gamma-L-Glutamyl-L-cysteine. ATP + L-Glutamate + L-Cysteine <=> ADP + Orthophosphate + gamma-L-Glutamyl-L-cysteine (R00894, EC 6.3.2.2). Catalysed by glutamate---cysteine ligase: VS_2564.
2. gamma-L-Glutamyl-L-cysteine => Glutathione. ATP + gamma-L-Glutamyl-L-cysteine + Glycine <=> ADP + Orthophosphate + Glutathione (R00497, EC 6.3.2.3). Catalysed by glutathione synthase: VS_2678, VS_II0075.

Further reactions
  5-Oxoproline => L-Glutamate. ATP + 5-Oxoproline + 2 H2O <=> ADP + Orthophosphate + L-Glutamate (R00251, EC 3.5.2.9). Catalysed by 5-oxoprolinase (ATP-hydrolysing) subunit A: VS_II0753.
  NADPH + Glutathione disulfide => NADP+ + Glutathione. 2 Glutathione + NADP+ <=> Glutathione disulfide + NADPH + H+ (R00115, EC 1.8.1.7). Catalysed by glutathione reductase (NADPH): VS_0082.
  Glutathione => Glutathione disulfide. Hydrogen peroxide + 2 Glutathione <=> Glutathione disulfide + 2 H2O (R00274, EC 1.11.1.9). Catalysed by glutathione peroxidase: VS_2146.
  Glutathione => Cys-Gly + L-Glutamate. Glutathione + H2O <=> Cys-Gly + L-Glutamate (R00494, EC 3.4.19.13). Catalysed by gamma-glutamyltranspeptidase / glutathione hydrolase: VS_3081.
  Cys-Gly => Glycine + L-Cysteine. Cys-Gly + H2O <=> L-Cysteine + Glycine (R00899, EC 3.4.11.1, 3.4.11.2, 3.4.11.23, 3.4.13.-). Catalysed by leucyl aminopeptidase: VS_2730; aminopeptidase N: VS_1419; dipeptidase D: VS_2422; PepB aminopeptidase: VS_0614.
  Glutathione + L-Amino acid => (5-L-Glutamyl)-L-amino acid + Cys-Gly. Glutathione + L-Amino acid <=> Cys-Gly + (5-L-Glutamyl)-L-amino acid (R01262, EC 2.3.2.2). Catalysed by gamma-glutamyltranspeptidase / glutathione hydrolase: VS_3081.
  RX + Glutathione => R-S-Glutathione. RX + Glutathione <=> Halide + R-S-Glutathione (R03522, EC 2.5.1.18). Catalysed by glutathione S-transferase: VS_1568, VS_1628, VS_II0555, VS_II1339.
  R-S-Glutathione => R-S-Cysteinylglycine + L-Glutamate. R-S-Glutathione + H2O <=> R-S-Cysteinylglycine + L-Glutamate (R03916, EC 2.3.2.2). Catalysed by gamma-glutamyltranspeptidase / glutathione hydrolase: VS_3081.
  R-S-Cysteinylglycine => S-Substituted L-cysteine + Glycine. R-S-Cysteinylglycine + H2O <=> S-Substituted L-cysteine + Glycine (R04951, EC 3.4.11.1, 3.4.11.2, 3.4.11.23, 3.4.13.-). Catalysed by leucyl aminopeptidase: VS_2730; aminopeptidase N: VS_1419; dipeptidase D: VS_2422; PepB aminopeptidase: VS_0614.
  Glutathione => Glutathione disulfide. 2 Glutathione + ROOH <=> Glutathione disulfide + H2O + ROH (R12578, EC 1.11.1.27). Catalysed by glutathione-dependent peroxiredoxin: VS_2880.
  NADP+ => NADPH. Isocitrate + NADP+ <=> 2-Oxoglutarate + CO2 + NADPH + H+ (R00267, EC 1.1.1.42). Catalysed by isocitrate dehydrogenase: VS_1071.
  NADP+ => NADPH. 6-Phospho-D-gluconate + NADP+ <=> D-Ribulose 5-phosphate + CO2 + NADPH + H+ (R01528, EC 1.1.1.44). Catalysed by 6-phosphogluconate dehydrogenase: VS_1306, VS_II0409.
  NADP+ => NADPH. beta-D-Glucose 6-phosphate + NADP+ <=> D-Glucono-1,5-lactone 6-phosphate + NADPH + H+ (R02736, EC 1.1.1.363, 1.1.1.49). Catalysed by glucose-6-phosphate 1-dehydrogenase: VS_1304.

Modules complete in this genome
  Glutathione biosynthesis, glutamate => glutathione (M00118)
